MapMan bin: Solute transport > carrier-mediated transport > TOC superfamily > transport protein (NiCoT)
Species: Asparagus officinalis
Database: MapMan bin assignment (PLAZA 5.0)
Identifier: 24.2.6.3
Parent bin: Solute transport > carrier-mediated transport > TOC superfamily

Genes assigned to this bin (2):
- evm.TU.AsparagusV1_04.2085.V1.1
- evm.TU.AsparagusV1_10.182.V1.1
